2518162.3 (emmamglass/ProbioticsAndWomensHealth): Tryptophan metabolism
Organism: Peptacetobacter hominis
6 reactions and 3 genes.
The model file names no subsystems; reactions are grouped by the subsystem or pathway that their identifiers have in BiGG, VMH, KEGG or MetaCyc, so a group may be only a fragment of its pathway.
The model names genes by KEGG entries, such as phx:KGNDJEFE_01720. These are probably homologs, not this organism's own genes.

- 5-Hydroxyindoleacetaldehyde + H2O + NAD ⇌ 5-Hydroxyindoleacetate + NADH + 2 H+ in the cytosol. 5-Hydroxyindoleacetaldehyde:NAD+ oxidoreductase (EC 1.2.1.3), encoded by phx:KGNDJEFE_01720.
- Indoleacetaldehyde + H2O + NAD ⇌ Indoleacetate + NADH + 2 H+ in the cytosol. Indole-3-acetaldehyde:NAD+ oxidoreductase (EC 1.2.1.3), encoded by phx:KGNDJEFE_01720.
- Indole-3-acetamide + H2O → NH3 + Indoleacetate in the cytosol. Indole Acetamide Hydrolase (EC 3.5.1.4), encoded by vei:Veis_0353 or lagg:B0E33_10030.
- L-Tryptophan + O2 → N-Formylkynurenine in the cytosol. L-tryptophan:oxygen 2,3-oxidoreductase (decyclizing) (EC 1.13.11.11, 1.13.11.52), no gene assigned.
- H2O + N-Formylkynurenine → L-Alanine + H+ + Formylanthranilate in the cytosol. Formylkynurenine hydrolase (EC 3.7.1.3), no gene assigned.
- Formylanthranilate + H2O ⇌ Formate + H+ + Anthranilate in the cytosol. N-Formylanthranilate amidohydrolase (EC 3.5.1.9), no gene assigned.

Genes: phx:KGNDJEFE_01720, vei:Veis_0353, lagg:B0E33_10030